S-adenosyl-L-methionine biosynthesis in Neomoorella humiferrea

Class: Amino-acid biosynthesis. Proteins placed by automatic annotation (unreviewed entries).

Sub-pathway: S-adenosyl-L-methionine from L-methionine
Step 1 of 1: methionine adenosyltransferase (EC 2.5.1.6). Genes: metK (MOHU_19340, A0A2T0AMN7)
  L-methionine + ATP + H2O = S-adenosyl-L-methionine + phosphate + diphosphate [RHEA:21080]
